Tetrahydrofolate biosynthesis in Novosphingobium chloroacetimidivorans

Class: Cofactor biosynthesis. Proteins placed by automatic annotation (unreviewed entries).

Sub-pathway: 5,6,7,8-tetrahydrofolate from 7,8-dihydrofolate
Step 1 of 1: dihydrofolate reductase (EC 1.5.1.3). Genes: HNO88_001251 (A0A7W7K809)
  (6S)-5,6,7,8-tetrahydrofolate + NADP(+) = 7,8-dihydrofolate + NADPH + H(+) [RHEA:15009]

Not placed at a step:
Other members. Genes: HNO88_000881 (A0A7W7NVY7)
